Organism: Ligilactobacillus araffinosus DSM 20653. Proteins placed by automatic annotation (unreviewed entries).

Sub-pathway: D-fructose 6-phosphate from N-acetylneuraminate
Step 5 of 5: glucosamine-6-phosphate deaminase (EC 3.5.99.6). Genes: nagB (FC64_GL000052, A0A0R1ZMT5)
  alpha-D-glucosamine 6-phosphate + H2O = beta-D-fructose 6-phosphate + NH4(+) [RHEA:12172]

Pathway: N-acetylneuraminate degradation (amino-sugar metabolism) in Ligilactobacillus araffinosus DSM 20653.
